Exopolysaccharide biosynthesis - Bacteroides thetaiotaomicron VPI-5482
KEGG pathway bth00543
Organism: Bacteroides thetaiotaomicron VPI-5482 (Prokaryotes > Bacteria > Bacteroidota > Bacteroides)
Derived from the reference map by orthology, which does not show that the pathway is active here.
Class: Metabolism > Glycan biosynthesis and metabolism

Genes
* BT_2681: alginate O-acetylation protein [K19294]
* BT_0607: serine O-acetyltransferase [K00640; EC 2.3.1.30]
* BT_2875: serine O-acetyltransferase [K00640; EC 2.3.1.30]
* BT_3256: serine acetyltransferase [K00640; EC 2.3.1.30]
